Pathway: Drug metabolism - other enzymes - Trematomus bernacchii (emerald rockcod)
KEGG pathway tben00983
Organism: Trematomus bernacchii (emerald rockcod) (Eukaryotes > Animals > Fishes > other Teleostei)
Projected from a reference pathway through KEGG orthologs, so not all of it need apply to this organism.
Class: Metabolism > Xenobiotics biodegradation and metabolism

Reactions
  5'-Deoxy-5-fluorocytidine => Doxifluridine (JP19/INN). 5'-Deoxy-5-fluorocytidine + H2O <=> 5'-Deoxy-5-fluorouridine + Ammonia (R08221, EC 3.5.4.5). Catalysed by cytidine deaminase: cdab (117486555), zgc:103586 (117488068).
  Doxifluridine (JP19/INN) => Fluorouracil (JP19/USP/INN). 5'-Deoxy-5-fluorouridine + Orthophosphate <=> 5-FU + 5-Deoxyribose-1-phosphate (R08222, EC 2.4.2.4). Catalysed by thymidine phosphorylase: tymp (117487135).
  Fluorouracil (JP19/USP/INN) => 5,6-Dihydro-5-fluorouracil. 5-FU + NADPH + H+ <=> 5,6-Dihydro-5-fluorouracil + NADP+ (R08226, EC 1.3.1.2). Catalysed by dihydropyrimidine dehydrogenase (NADP+): dpydb (117473766).
  5,6-Dihydro-5-fluorouracil => alpha-Fluoro-beta-ureidopropionic acid. 5,6-Dihydro-5-fluorouracil + H2O <=> alpha-Fluoro-beta-ureidopropionic acid (R08227, EC 3.5.2.2). Catalysed by dihydropyrimidinase: dpys (117480103).
  alpha-Fluoro-beta-ureidopropionic acid => alpha-Fluoro-beta-alanine. alpha-Fluoro-beta-ureidopropionic acid + H2O <=> alpha-Fluoro-beta-alanine + CO2 + Ammonia (R08228, EC 3.5.1.6). Catalysed by beta-ureidopropionase: upb1 (117484780).
  Fluorouracil (JP19/USP/INN) <=> 5-Fluorouridine. 5-FU + alpha-D-Ribose 1-phosphate <=> 5-Fluorouridine + Orthophosphate (R08229, EC 2.4.2.3). Catalysed by uridine phosphorylase: upp1 (117480743), upp2 (117485981).
  5-Fluorouridine => 5-Fluorouridine monophosphate. 5-Fluorouridine + ATP <=> 5-Fluorouridine monophosphate + ADP (R08232, EC 2.7.1.48). Catalysed by uridine kinase: uck1 (117476614), uckl1b (117479477), uck2b (117488685), si:ch211-243j20.2 (117489238), uck2a (117490937).
  5-Fluorouridine monophosphate => 5-Fluorouridine diphosphate. ATP + 5-Fluorouridine monophosphate <=> ADP + 5-Fluorouridine diphosphate (R11891, EC 2.7.4.14). Catalysed by UMP-CMP kinase: cmpk1 (117488974).
  5-Fluorouridine diphosphate => 5-Fluorodeoxyuridine diphosphate. 5-Fluorodeoxyuridine diphosphate + Thioredoxin disulfide + H2O <=> 5-Fluorouridine diphosphate + Thioredoxin (R11893, EC 1.17.4.1). Catalysed by ribonucleoside-diphosphate reductase subunit M1: 117470256, 117499531; ribonucleoside-diphosphate reductase subunit M2: rrm2b (117478360), 117498761, 117498768.
  5-Fluorodeoxyuridine diphosphate => 5-Fluorodeoxyuridine triphosphate. ATP + 5-Fluorodeoxyuridine diphosphate <=> ADP + 5-Fluorodeoxyuridine triphosphate (R11895, EC 2.7.4.6). Catalysed by nucleoside-diphosphate kinase: 117484704, nme3 (117492190), nme4 (117492662), 117493553, nme6 (117493571), nme7 (117497724).
  5-Fluorodeoxyuridine triphosphate => 5-Fluorodeoxyuridine monophosphate. 5-Fluorodeoxyuridine triphosphate + H2O <=> 5-Fluorodeoxyuridine monophosphate + Diphosphate (R11896, EC 3.6.1.23). Catalysed by dUTP diphosphatase: dut (117471320).
  5-Fluorodeoxyuridine monophosphate => 5-Fluorodeoxyuridine diphosphate. ATP + 5-Fluorodeoxyuridine monophosphate <=> ADP + 5-Fluorodeoxyuridine diphosphate (R11892, EC 2.7.4.14). Catalysed by UMP-CMP kinase: cmpk1.
  5-Fluorouridine diphosphate => 5-Fluorouridine triphosphate. ATP + 5-Fluorouridine diphosphate <=> ADP + 5-Fluorouridine triphosphate (R11894, EC 2.7.4.6). Catalysed by nucleoside-diphosphate kinase: 117484704, nme3, nme4, 117493553, nme6, nme7.
  Fluorouracil (JP19/USP/INN) <=> Floxuridine (USP/INN). 5-FU + 2-Deoxy-D-ribose 1-phosphate <=> 5-Fluorodeoxyuridine + Orthophosphate (R08230, EC 2.4.2.4). Catalysed by thymidine phosphorylase: tymp.
  Floxuridine (USP/INN) => 5-Fluorodeoxyuridine monophosphate. 5-Fluorodeoxyuridine + ATP <=> 5-Fluorodeoxyuridine monophosphate + ADP (R08233, EC 2.7.1.21). Catalysed by thymidine kinase: tk1 (117474560), tk2 (117475433).
  Fluorouracil (JP19/USP/INN) => 5-Fluorouridine monophosphate. 5-FU + 5-Phospho-alpha-D-ribose 1-diphosphate <=> 5-Fluorouridine monophosphate + Diphosphate (R08231, EC 2.4.2.10). Catalysed by uridine monophosphate synthetase: umps (117485904).
  Mercaptopurine (INN) => 6-Thiourate. 6-Mercaptopurine + 2 H2O + 2 Oxygen <=> 6-Thiourate + 2 Hydrogen peroxide (R08235, EC 1.17.3.2). Catalysed by xanthine dehydrogenase/oxidase: 117475733.
  Mercaptopurine (INN) => 6-Methylmercaptopurine. 6-Mercaptopurine + S-Adenosyl-L-methionine <=> 6-Methylmercaptopurine + S-Adenosyl-L-homocysteine (R08236, EC 2.1.1.67). Catalysed by thiopurine S-methyltransferase: 117477664.
  6-Methylmercaptopurine => 6-Methylthiopurine 5'-monophosphate ribonucleotide. 6-Methylmercaptopurine + 5-Phospho-alpha-D-ribose 1-diphosphate <=> 6-Methylthiopurine 5'-monophosphate ribonucleotide + Diphosphate (R08238, EC 2.4.2.8). Catalysed by hypoxanthine phosphoribosyltransferase: hprt1 (117475126), hprt1l (117491682).
  Mercaptopurine (INN) => 6-Thioinosine-5'-monophosphate. 6-Mercaptopurine + 5-Phospho-alpha-D-ribose 1-diphosphate <=> 6-Thioinosine-5'-monophosphate + Diphosphate (R08237, EC 2.4.2.8). Catalysed by hypoxanthine phosphoribosyltransferase: hprt1, hprt1l.
  6-Thioinosine-5'-monophosphate => 6-Methylthiopurine 5'-monophosphate ribonucleotide. 6-Thioinosine-5'-monophosphate + S-Adenosyl-L-methionine <=> 6-Methylthiopurine 5'-monophosphate ribonucleotide + S-Adenosyl-L-homocysteine (R08239, EC 2.1.1.67). Catalysed by thiopurine S-methyltransferase: 117477664.
  6-Thioinosine-5'-monophosphate => 6-Thioxanthine 5'-monophosphate. 6-Thioinosine-5'-monophosphate + NAD+ + H2O <=> 6-Thioxanthine 5'-monophosphate + NADH + H+ (R08240, EC 1.1.1.205). Catalysed by IMP dehydrogenase: impdh1b (117484898), impdh1a (117491217), impdh2 (117494522).
  6-Thioxanthine 5'-monophosphate => 6-Thioguanosine monophosphate. 6-Thioxanthine 5'-monophosphate + ATP + L-Glutamine + H2O <=> 6-Thioguanosine monophosphate + AMP + Diphosphate + L-Glutamate (R08244, EC 6.3.5.2). Catalysed by GMP synthase (glutamine-hydrolysing): gmps (117470034).
  6-Thioguanosine monophosphate => 6-Methylthioguanosine monophosphate. 6-Thioguanosine monophosphate + S-Adenosyl-L-methionine <=> 6-Methylthioguanosine monophosphate + S-Adenosyl-L-homocysteine (R08246, EC 2.1.1.67). Catalysed by thiopurine S-methyltransferase: 117477664.
  6-Mercaptopurine ribonucleoside triphosphate => 6-Thioinosine-5'-monophosphate. 6-Mercaptopurine ribonucleoside triphosphate + H2O <=> 6-Thioinosine-5'-monophosphate + Diphosphate (R08243, EC 3.6.1.66). Catalysed by XTP/dITP diphosphohydrolase: itpa (117495578).
  Tioguanine (INN) => 6-Thioguanosine monophosphate. Thioguanine + 5-Phospho-alpha-D-ribose 1-diphosphate <=> 6-Thioguanosine monophosphate + Diphosphate (R08245, EC 2.4.2.8). Catalysed by hypoxanthine phosphoribosyltransferase: hprt1, hprt1l.
  Isoniazid (JP19/USP/INN) => N-Acetylisoniazid. Acetyl-CoA + Isoniazid <=> CoA + N-Acetylisoniazid (R08248, EC 2.3.1.5). Catalysed by arylamine N-acetyltransferase: 117496663, 117496691, 117496694, 117496705.
  Acetylhydrazine => N,N'-Diacetylhydrazine. Acetyl-CoA + Acetylhydrazine <=> CoA + N,N'-Diacetylhydrazine (R08250, EC 2.3.1.5). Catalysed by arylamine N-acetyltransferase: 117496663, 117496691, 117496694, 117496705.
  Hydrazine => Acetylhydrazine. Acetyl-CoA + Hydrazine <=> CoA + Acetylhydrazine (R11902, EC 2.3.1.5). Catalysed by arylamine N-acetyltransferase: 117496663, 117496691, 117496694, 117496705.
  Hepatotoxins => R-S-Glutathione. Hepatotoxins + Glutathione <=> R-S-Glutathione (R11905, EC 2.5.1.18). Catalysed by glutathione S-transferase: gstt1a (117472371), 117477909, 117478205, gstt1b (117480746), 117483231, 117483309, mgst3b (117485539), gstt2 (117488253), mgst3a (117488874), 117494340, 117496570, 117496572, 117499413, 117499496.
  SN-38 => SN38 glucuronide. SN-38 + UDP-glucuronate <=> SN38 glucuronide + UDP (R08259, EC 2.4.1.17). Catalysed by glucuronosyltransferase: 117471455, 117471456, 117471473, 117471474, 117471475, 117471476, 117471477, 117472436, 117472437, 117472438, 117472513, 117472514, 117473750, 117485712, 117485713, ugt5g1 (117487703), 117489022, 117490395, 117490396, 117490397, 117490398, 117490764, 117491351.
  SN38 glucuronide => SN-38. SN38 glucuronide + H2O <=> SN-38 + D-Glucuronate (R08260, EC 3.2.1.31). Catalysed by beta-glucuronidase: gusb (117469429).
